Organism: Homo sapiens
Modification: phosphorylation
Evidence: text mining, prediction, high-throughput screens or automatic expansion of pathway diagrams; not curated as such by hand; the effect may be indirect

Proteins and sites reported downstream:
1. CDKN1B: Thr170 [REACH; PMID 23707388]
2. GRIA1: Ser836 [REACH; PMID 21498812]; Ser849 [REACH; PMID 21498812]
3. LIMK1: Thr508 [REACH; PMID 19696021]
4. MARK2: Thr294 [REACH, Sparser; PMID 32471307]
5. SIK1: Thr322 [Sparser; PMID 33861845]
6. STMN1: Ser16 [Sparser; PMID 18817731]

Upstream protein: CAMK1
Protein name: Calcium/calmodulin-dependent protein kinase type 1